Heme A biosynthesis in Flavobacterium cheongpyeongense

Class: Porphyrin-containing compound metabolism. Proteins placed by automatic annotation (unreviewed entries).

Sub-pathway: heme A from heme O
Step 1 of 1: heme a synthase (EC 1.17.99.9). Genes: ctaA (DMB65_01070, A0A2V4BVJ4)
  Fe(II)-heme o + 2 A + H2O = Fe(II)-heme a + 2 AH2 [RHEA:63388]
